L-cysteine biosynthesis in Nocardiopsis dassonvillei subsp. dassonvillei DSM 43111

Class: Amino-acid biosynthesis. Proteins placed by automatic annotation (unreviewed entries).

Sub-pathway: L-cysteine from L-homocysteine and L-serine
Step 1 of 2: cystathionine beta-synthase (EC 4.2.1.22). Genes: Ndas_0083 (D7B6Y1)
  L-homocysteine + L-serine = L,L-cystathionine + H2O [RHEA:10112]
